# beta-Lactam resistance - Suicoccus acidiformans
KEGG pathway abae01501
Organism: Suicoccus acidiformans (Prokaryotes > Bacteria > Bacilli > Suicoccus)
The steps and any description are KEGG's general ones. This genome's genes are matched to them by orthology.
Class: Human Diseases > Drug resistance: antimicrobial

## Interactions and regulation (reference wiring, genes placed by orthology)
  Key: -> activation, -| inhibition, => induced expression, =| repressed expression, --- binding, -+- dissociation, ..> indirect effect, -/- lost interaction, ... state change.
  CL176_10400 [penP]/CL176_00045 [penP]/CL176_00050 [penP] -| beta-Lactam antibiotics
  beta-Lactam antibiotics -| CL176_07395 [mrcA]; CL176_08010 [pbp1b]; CL176_08375 [pbp2A]
  beta-Lactam antibiotics -> CL176_01780 [oppA] group (CL176_01780 [oppA], CL176_01810 [oppA], CL176_04520 [oppA], CL176_10055 [oppA], CL176_01785 [oppB], CL176_01790 [oppC], CL176_01795 [oppD], CL176_01800 [oppF]) (indirect effect)

## Genes
  CL176_01780: ABC transporter substrate-binding protein [K15580]
  CL176_01810: ABC transporter substrate-binding protein [K15580]
  CL176_04520: ABC transporter substrate-binding protein [K15580]
  CL176_10055: ABC transporter substrate-binding protein [K15580]
  CL176_01785: peptide ABC transporter permease [K15581]
  CL176_01790: diguanylate cyclase [K15582]
  CL176_01795: peptide ABC transporter ATP-binding protein [K15583]
  CL176_01800: peptide ABC transporter ATP-binding protein [K10823]
  CL176_10400: serine hydrolase [K17836; EC 3.5.2.6]
  CL176_00045: hypothetical protein [K17836; EC 3.5.2.6]
  CL176_00050: hypothetical protein [K17836; EC 3.5.2.6]
  CL176_07395: penicillin-binding protein [K05366; EC 2.4.99.28, 3.4.16.4]
  CL176_08010: transglycosylase [K03693]
  CL176_08375: penicillin-binding protein [K12555; EC 2.4.99.28, 3.4.16.4]
